Pathway: Dioxin degradation - Corynebacterium argentoratense
KEGG pathway caz00621
Organism: Corynebacterium argentoratense (Prokaryotes > Bacteria > Actinomycetota > Corynebacterium)
Derived from the reference map by orthology, which does not show that the pathway is active here.
Class: Metabolism > Xenobiotics biodegradation and metabolism

Dioxins and dioxin-like compounds, including PCDDs, PCDFs and PCBs, are persistent organic pollutants (POPs) that are resistant to environmental degradation. However, POPs can be degraded by certain microorganisms with acquisition of a novel set of enzymes, such as biphenyl degradation by Paraburkholderia xenovorans LB400 involving four novel enzymes encoded in operon-like structures. DDT, another POP, and carbazol are also known to be degraded in similar pathways.

## Reactions
2-Hydroxy-2,4-pentadienoate => 4-Hydroxy-2-oxopentanoate. 2-Hydroxy-2,4-pentadienoate + H2O <=> 4-Hydroxy-2-oxopentanoate (R02601, EC 4.2.1.80). Catalysed by 2-keto-4-pentenoate hydratase: CARG_03195.
4-Hydroxy-2-oxopentanoate => Pyruvate + Acetaldehyde. Acetaldehyde + Pyruvate <=> 4-Hydroxy-2-oxopentanoate (R00750, EC 4.1.3.39). Catalysed by 4-hydroxy 2-oxovalerate aldolase: CARG_03205.
Acetaldehyde => Acetyl-CoA. Acetaldehyde + CoA + NAD+ <=> Acetyl-CoA + NADH + H+ (R00228, EC 1.2.1.10). Catalysed by acetaldehyde dehydrogenase: CARG_03200.
